Biosynthesis of various plant secondary metabolites - Geomonas oryzisoli
KEGG pathway ger00999
Organism: Geomonas oryzisoli (Prokaryotes > Bacteria > Thermodesulfobacteriota > Geomonas)
Derived from the reference map by orthology, which does not show that the pathway is active here.
Only part of this genome's gene assignments is listed here.
Class: Metabolism > Biosynthesis of other secondary metabolites

Reactions:
L-Methionine => S-Adenosyl-L-methionine. Orthophosphate + Diphosphate + S-Adenosyl-L-methionine <=> ATP + L-Methionine + H2O (R00177, EC 2.5.1.6). Catalysed by S-adenosylmethionine synthetase: KP004_04120, metK (KP004_13340).
3-Dehydroshikimate => 3,5-Dehydroshikimate. 3-Dehydroshikimate + NADP+ <=> 3,5-Dehydroshikimate + NADPH + H+ (R12885, EC 1.1.1.25). Catalysed by shikimate dehydrogenase: KP004_07695.
